Organism: Lapidilactobacillus dextrinicus LH506, genome GCF_008831385.1 (Bacilli); 1 of 2 orthologous groups of one pathway present.

- AdhE, Succinate-semialdehyde dehydrogenase (COG1012; EC 1.2.1.16): LH506_RS03435 (WP_057757479.1, 470 aa), LH506_RS06630 (WP_057757743.1, 457 aa), LH506_RS06890 (WP_057757884.1, 868 aa)
Not found in this genome: PutA (COG0506)

Pathway or system: Proline degradation.
